Organism: Corynebacterium tuscaniense. Proteins placed by automatic annotation (unreviewed entries).

Sub-pathway: dUMP from dCTP
Step 1 of 1: dCTP deaminase (dUMP-forming) (EC 3.5.4.30). Genes: dcd (CJ203_02575, A0A2N6T6J6)
  dCTP + 2 H2O = dUMP + NH4(+) + diphosphate [RHEA:19205]

Sub-pathway: dUMP from dCTP (dUTP route)
Step 2 of 2: dUTP diphosphatase (EC 3.6.1.23). Genes: dut (CJ203_07260, A0A2N6T4E3)
  dUTP + H2O = dUMP + diphosphate + H(+) [RHEA:10248]

Pathway: dUMP biosynthesis (pyrimidine metabolism) in Corynebacterium tuscaniense.
